# O-Antigen repeat unit biosynthesis - Kaistella antarctica
KEGG pathway cant00542
Organism: Kaistella antarctica (Prokaryotes > Bacteria > Bacteroidota > Kaistella)
Derived from the reference map by orthology, which does not show that the pathway is active here.
Only part of this genome's gene assignments is listed here.
Class: Metabolism > Glycan biosynthesis and metabolism

[Genes]
* wecA_2 (NCTC13489_02416): UDP-GlcNAc:undecaprenyl-phosphate/decaprenyl-phosphate GlcNAc-1-phosphate transferase [K02851; EC 2.7.8.33, 2.7.8.35]
